# RNA biosynthesis > organellar gene expression machinery > mitochondrial nucleoid organization

Organism: Solanum tuberosum
Source: MapMan bin assignment (Mercator4 v7, UniTato)

RNA biosynthesis > organellar gene expression machinery > mitochondrial nucleoid organization > regulatory protein *(mTERF18) (1):
Soltu.DM.01G031160

RNA biosynthesis > organellar gene expression machinery > mitochondrial nucleoid organization > regulatory protein *(SBA) (2):
Soltu.DM.02G006500, Soltu.DM.03G020800

Identifier: 14.7.5
Parent bin: RNA biosynthesis > organellar gene expression machinery
Child terms with annotated genes: RNA biosynthesis > organellar gene expression machinery > mitochondrial nucleoid organization > regulatory protein *(mTERF18) (1); RNA biosynthesis > organellar gene expression machinery > mitochondrial nucleoid organization > regulatory protein *(SBA) (2)
